One subsystem of phaeogem Fistulifera solaris, a genome-scale metabolic model of Fistulifera solaris: 6 reactions and 67 genes.

1. enolase
   2-phospho-D-glycerate <-> phosphoenolpyruvate + H2O  (cytosol)
   Genes: (FisN_1Hu001 and FisN_14Lu182) or (FisN_17Hh295 and FisN_17Lh295)

2. pyruvate kinase
   H+ + phosphoenolpyruvate + ADP -> pyruvate + ATP  (cytosol)
   Genes: (FisN_13Hh050 and FisN_13Lh050) or (FisN_14Hh001 and FisN_14Lh001 and FisN_8Lh397 and FisN_8Hh397) or (FisN_14Hh069 and FisN_14Lh069) or (FisN_17Hh080 and FisN_17Lh080)

3. probable phosphoglycerate mutase
   2-phospho-D-glycerate <-> 3-phospho-D-glycerate  (cytosol)
   Genes: (FisN_5Hh469 and FisN_5Lh469) or (FisN_17Hh279 and FisN_17Lh279) or (FisN_1Lh314 and FisN_1Hh314) or (FisN_29Lh065 and FisN_29Hh065) or (FisN_23Hh059 and FisN_23Lh059) or (FisN_24Lh049 and FisN_24Hh049) or (FisN_3Hu266) or (FisN_16Hh137 and FisN_16Lh137) or (FisN_18Lu161) or (FisN_6Lh410 and FisN_6Hh410) or (FisN_2Lh533)

4. phosphoglycerate kinase
   3-phospho-D-glycerate + ATP <-> 3-phospho-D-glyceroyl phosphate + ADP  (cytosol)
   Genes: (FisN_15Hh283 and FisN_15Lh283) or (FisN_16Hh011 and FisN_16Lh011) or (FisN_1Hh175 and FisN_1Lh175) or (FisN_1Hh688 and FisN_1Lh688) or (FisN_9Lu251) or (FisN_15Hh283 and FisN_7Hh394 and FisN_7Lh394 and FisN_15Lh283) or (FisN_7Hh394 and FisN_7Lh394)

5. glyceraldehyde 3-phosphate dehydrogenase
   D-glyceraldehyde 3-phosphate + phosphate + NAD+ <-> H+ + 3-phospho-D-glyceroyl phosphate + NADH  (cytosol)
   Genes: (FisN_8Lh128 and FisN_8Hh128) or (FisN_1Hh517 and FisN_1Lh517) or (FisN_7Hh354 and FisN_7Lh354) or (FisN_8Lu366) or (FisN_19Lh035 and FisN_19Hh035) or (FisN_29Lh013 and FisN_29Hh013) or (FisN_16Lh266 and FisN_16Hh266)

6. triosephosphate isomerase
   D-glyceraldehyde 3-phosphate <-> glycerone phosphate  (cytosol)
   Genes: (FisN_8Lh128 and FisN_8Hh128) or (FisN_16Lh266 and FisN_16Hh266) or (FisN_29Lh013 and FisN_29Hh013) or (FisN_15Hh283 and FisN_7Hh394 and FisN_7Lh394 and FisN_15Lh283) or (FisN_13Lh283 and FisN_13Hh283) or (FisN_28Hh020 and FisN_28Lh020 and FisN_1Lh347 and FisN_11Hh034 and FisN_1Hh347 and FisN_11Hu012 and FisN_11Lh034 and FisN_11Lu013) or (FisN_1Hh688 and FisN_1Lh688)

Subsystem: glycerol degradation to butanol